TRNA-queuosine biosynthesis in Sulfurimonas crateris

Class: tRNA modification. Proteins placed by automatic annotation (unreviewed entries).

Member: preQ1 synthase (EC 1.7.1.13). Genes: queF (FCU45_00290, A0A4U2ZA38)
  7-aminomethyl-7-carbaguanine + 2 NADP(+) = 7-cyano-7-carbaguanine + 2 NADPH + 3 H(+) [RHEA:13409]
Member: tRNA-guanosine(34) preQ1 transglycosylase (EC 2.4.2.29). Genes: tgt (FCU45_03595, A0A4U2ZA46)
  7-aminomethyl-7-carbaguanine + guanosine(34) in tRNA = 7-aminomethyl-7-carbaguanosine(34) in tRNA + guanine [RHEA:24104]
Member: S-adenosylmethionine:tRNA ribosyltransferase-isomerase (EC 2.4.99.17). Genes: queA (FCU45_08515, A0A4U2Z567)
  7-aminomethyl-7-carbaguanosine(34) in tRNA + S-adenosyl-L-methionine = epoxyqueuosine(34) in tRNA + adenine + L-methionine + 2 H(+) [RHEA:32155]
Member: epoxyqueuosine reductase (EC 1.17.99.6). Genes: queH (FCU45_08040, A0A4U2Z4Z8)
  epoxyqueuosine(34) in tRNA + AH2 = queuosine(34) in tRNA + A + H2O [RHEA:32159]
